Lipid A biosynthesis in Geovibrio thiophilus DSM 11263

Genome GCF_004087915.1 (Deferribacterota); 9 of 9 orthologous groups present.

- LpxA, Acyl-[acyl carrier protein]--UDP-N-acetylglucosamine O-acyltransferase (COG1043; EC 2.3.1.129): EP073_RS11645 (WP_128467314.1, 255 aa)
  a (3R)-hydroxyacyl-[ACP] + UDP-N-acetyl-alpha-D-glucosamine = a UDP-3-O-[(3R)-3-hydroxyacyl]-N-acetyl-alpha-D-glucosamine + holo-[ACP]
- LpxC, UDP-3-O-acyl-N-acetylglucosamine deacetylase (COG0774; EC 3.5.1.108): EP073_RS00585 (WP_128465235.1, 300 aa)
  a UDP-3-O-[(3R)-3-hydroxyacyl]-N-acetyl-alpha-D-glucosamine + H2O = a UDP-3-O-[(3R)-3-hydroxyacyl]-alpha-D-glucosamine + acetate
- LpxD, UDP-3-O-[3-hydroxymyristoyl] glucosamine N-acyltransferase (COG1044; EC 2.3.1.191): EP073_RS11655 (WP_128467316.1, 350 aa)
  a UDP-3-O-[(3R)-3-hydroxyacyl]-alpha-D-glucosamine + a (3R)-hydroxyacyl-[ACP] = a UDP-2-N,3-O-bis[(3R)-3-hydroxyacyl]-alpha-D-glucosamine + holo-[ACP] + H(+)
- LpxB, Lipid A disaccharide synthetase (COG0763; EC 2.4.1.182): EP073_RS02890 (WP_128465668.1, 373 aa)
  a lipid X + a UDP-2-N,3-O-bis[(3R)-3-hydroxyacyl]-alpha-D-glucosamine = a lipid A disaccharide + UDP + H(+)
- LpxK, Tetraacyldisaccharide-1-P 4'-kinase (Lipid A 4'-kinase) (COG1663; EC 2.7.1.130): EP073_RS00315 (WP_128465184.1, 303 aa)
  a lipid A disaccharide + ATP = a lipid IVA + ADP + H(+)
- KdsA, 3-deoxy-D-manno-octulosonic acid (KDO) 8-phosphate synthase (COG2877; EC 2.5.1.55): EP073_RS13510 (WP_128467686.1, 267 aa)
  D-arabinose 5-phosphate + phosphoenolpyruvate + H2O = 3-deoxy-alpha-D-manno-2-octulosonate-8-phosphate + phosphate
- KdsB, CMP-2-keto-3-deoxyoctulosonic acid synthetase (COG1212; EC 2.7.7.38): EP073_RS06360 (WP_128466329.1, 243 aa)
  3-deoxy-alpha-D-manno-oct-2-ulosonate + CTP = CMP-3-deoxy-beta-D-manno-octulosonate + diphosphate
- KdtA, 3-deoxy-D-manno-octulosonic-acid transferase (COG1519; EC 2.4.99.12;EC 2.4.99.13): EP073_RS12560 (WP_128467510.1, 407 aa)
  a lipid IVA + CMP-3-deoxy-beta-D-manno-octulosonate = an alpha-Kdo-(2->6)-lipid IVA + CMP + H(+); an alpha-Kdo-(2->6)-lipid IVA + CMP-3-deoxy-beta-D-manno-octulosonate = an alpha-Kdo-(2->4)-alpha-Kdo-(2->6)-lipid IVA + CMP + H(+)
- LpxP, Palmitoleoyl-ACP: Kdo2-lipid-IV acyltransferase (COG1560; EC 2.3.1.242): EP073_RS12565 (WP_164885375.1, 288 aa)
  (9Z)-hexadecenoyl-[ACP] + alpha-Kdo-(2->4)-alpha-Kdo-(2->6)-lipid IVA (E. coli) = (9Z)-hexadecenoyl-(Kdo)2-lipid IVA (E. coli) + holo-[ACP]
